Streptococcus agalactiae 32790-3A
=================================

Carbohydrate-active enzymes of this genome, by CAZy family (locus or protein name [GenBank protein]).
Taxonomy ID: 1311
Lineage: cellular organisms; Bacteria; Bacillati; Bacillota; Bacilli; Lactobacillales; Streptococcaceae; Streptococcus
Glycoside Hydrolases (GH) in 23 proteins; GlycosylTransferases (GT) in 34 proteins; Polysaccharide Lyases (PL) in 2 proteins; Carbohydrate Esterases (CE) in 3 proteins; Carbohydrate-Binding Modules (CBM) in 8 proteins

GH1
  DKY66_04395 [QDI65925.1]
  DKY66_05900 [QDI67205.1]
GH2
  DKY66_03925 [QDI65837.1]
GH3
  DKY66_03965 [QDI65843.1]
GH13
  DKY66_09890 [QDI66923.1]
  DKY66_01660 (TreC) [QDI65460.1]
  DKY66_03980 [QDI65846.1]
GH23
  DKY66_05200 [QDI66079.1]
  DKY66_05745 [QDI66175.1]
GH25
  DKY66_04220 [QDI65891.1]
  DKY66_01080 [QDI65362.1]
GH32
  DKY66_08955 [QDI66745.1]
GH33
  DKY66_09940 [QDI66930.1]
GH73
  DKY66_01120 [QDI65370.1]
  DKY66_09825 [QDI66911.1]
GH77
  DKY66_07745 (MalQ) [QDI66522.1]
GH88
  DKY66_09770 [QDI66900.1]
GHnc
  DKY66_11075 [QDI67140.1]
  DKY66_08915 [QDI66737.1]
  DKY66_01050 [QDI67172.1]
GT1
  DKY66_06550 (fragment) [QDI66312.1]
  DKY66_06545 [QDI66311.1]
  DKY66_03790 [QDI67191.1]
GT2
  DKY66_07615 [QDI66501.1]
  DKY66_02870 [QDI65653.1]
  DKY66_07595 [QDI66498.1]
  DKY66_07880 [QDI66547.1]
  DKY66_07650 [QDI66508.1]
  DKY66_07645 [QDI66507.1]
  DKY66_08240 (fragment) [QDI66611.1]
  DKY66_06530 [QDI66308.1]
  DKY66_07610 (fragment) [QDI67218.1]
  DKY66_06535 [QDI66309.1]
GT4
  DKY66_07590 [QDI66497.1]
  DKY66_03985 [QDI65847.1]
  DKY66_03990 [QDI65848.1]
  DKY66_07655 [QDI66509.1]
  DKY66_07375 (GtfA) [QDI66455.1]
GT5
  DKY66_04720 [QDI65988.1]
GT8
  DKY66_10635 [QDI67056.1]
  DKY66_04500 [QDI65946.1]
  DKY66_07370 (GtfB) [QDI66454.1]
  DKY66_10640 [QDI67057.1]
GT28
  DKY66_03195 [QDI65708.1]
GT35
  DKY66_07740 [QDI66521.1]
GT51
  DKY66_01485 [QDI65429.1]
  DKY66_10665 [QDI67062.1]
  DKY66_02180 [QDI65541.1]
GT100
  DKY66_06525 [QDI66307.1]
GT101+GT2
  DKY66_07360 [QDI66452.1]
GT113
  DKY66_07365 [QDI66453.1]
GT119
  DKY66_04245 [QDI65896.1]
  DKY66_03620 [QDI65785.1]
PL12
  DKY66_09750 [QDI66896.1]
CE4
  DKY66_04560 [QDI65957.1]
CE7
  DKY66_00440 [QDI65258.1]
CE9
  DKY66_02020 (NagA) [QDI65510.1]
CBM41+CBM41+CBM48+GH13
  DKY66_06790 [QDI66357.1]
CBM41+CBM48+GH13
  DKY66_04700 (PulA) [QDI65985.1]
CBM48+GH13
  DKY66_04705 [QDI65986.1]
CBM50
  DKY66_00395 [QDI65249.1]
  DKY66_05930 [QDI66209.1]
CBM70+PL8
  DKY66_06695 [QDI66339.1]